Glycolysis in Pseudooceanicola pacificus

Class: Carbohydrate degradation. Proteins placed by automatic annotation (unreviewed entries).

Sub-pathway: D-glyceraldehyde 3-phosphate and glycerone phosphate from D-glucose
Step 2 of 4: glucose-6-phosphate isomerase (EC 5.3.1.9). Genes: pgi (GLS40_04060, A0A844W2Z2)
  alpha-D-glucose 6-phosphate = beta-D-fructose 6-phosphate [RHEA:11816]

Sub-pathway: pyruvate from D-glyceraldehyde 3-phosphate
Step 2 of 5: phosphoglycerate kinase (EC 2.7.2.3). Genes: pgk (GLS40_13225, A0A844W853)
  (2R)-3-phosphoglycerate + ATP = (2R)-3-phospho-glyceroyl phosphate + ADP [RHEA:14801]
Step 4 of 5: phosphopyruvate hydratase (EC 4.2.1.11). Genes: eno (GLS40_04090, A0A844W0E8)
  (2R)-2-phosphoglycerate = phosphoenolpyruvate + H2O [RHEA:10164]

Not placed at a step:
Other members. Genes: GLS40_13220 (A0A844WCC7)
